Lysine biosynthesis in unclassified Negativibacillus (metagenomic species pangenome msp_1902)
Subsystem of Gut microbiome atlas model msp_1902, a genome-scale metabolic model of unclassified Negativibacillus (metagenomic species pangenome msp_1902). It holds 10 reactions.
The model file names no subsystems; reactions are grouped by the subsystem or pathway that their identifiers have in BiGG, VMH, KEGG or MetaCyc, so a group may be only a fragment of its pathway.

- H2O + N-acetyl-LL-2,6-diaminopimelate → Acetate + LL-2,6-Diaminopimelate in the cytosol. N6-Acetyl-LL-2,6-diaminoheptanedioate amidohydrolase (EC 3.5.1.47), no gene assigned.
- H2O + N-Succinyl-L-2,6-diaminopimelate ⇌ Succinate + LL-2,6-Diaminopimelate in the cytosol. N-Succinyl-LL-2,6-diaminoheptanedioate amidohydrolase (EC 3.5.1.18), no gene assigned.
- LL-2,6-Diaminopimelate ⇌ meso-2,6-Diaminopimelate in the cytosol. LL-2,6-Diaminoheptanedioate 2-epimerase (EC 5.1.1.7), no gene assigned.
- H+ + meso-2,6-Diaminopimelate → CO2 + L-Lysine in the cytosol. meso-2,6-Diaminoheptanedioate carboxy-lyase (EC 4.1.1.20), no gene assigned.
- NADH + 2-Oxoglutarate + L-Lysine + H+ → H2O + NAD + Saccharopine in the cytosol. N6-(L-1,3-Dicarboxypropyl)-L-lysine:NAD+ oxidoreductase (EC 1.5.1.7), no gene assigned.
- ATP + meso-2,6-Diaminopimelate + UDP-N-acetylmuramoyl-L-alanyl-D-glutamate → ADP + Phosphate + H+ + UDP-N-acetylmuramoyl-L-alanyl-D-gamma-glutamyl-meso-2-6-diaminopimelate in the cytosol. UDP-N-acetylmuramoyl-L-alanyl-D-glutamate:meso-2,6- (EC 6.3.2.13), no gene assigned.
- ATP + Ala-Ala + UDP-N-acetylmuramoyl-L-alanyl-D-gamma-glutamyl-meso-2-6-diaminopimelate → ADP + Phosphate + H+ + UDP-N-acetylmuramoyl-L-alanyl-D-glutamyl-6-carboxy-L-lysyl-D-alanyl- D-alanine in the cytosol. UDP-N-acetylmuramoyl-L-alanyl-D-glutamyl-meso-2,6- (EC 6.3.2.10, 6.3.2.15), no gene assigned.
- NADP + tetrahydrodipicolinate ⇌ NADPH + H+ + Dihydrodipicolinate in the cytosol. 2,3,4,5-Tetrahydrodipicolinate:NADP+ oxidoreductase (EC 1.3.1.26), no gene assigned.
- H2O + Acetyl-CoA + tetrahydrodipicolinate ⇌ CoA + L-2-Acetamido-6-oxopimelate in the cytosol. Acetyl-CoA:L-2,3,4,5-tetrahydrodipicolinate N2-acetyltransferase (EC 2.3.1.89), no gene assigned.
- 2-Oxoglutarate + N-acetyl-LL-2,6-diaminopimelate ⇌ L-Glutamate + L-2-Acetamido-6-oxopimelate in the cytosol. Acetyl-L,L-diaminopimelate aminotransferase (EC 2.6.1.-), no gene assigned.